Geraniol degradation in Cupriavidus nantongensis
Subsystem of 1796606.3 (emmamglass/ProbioticsAndWomensHealth), a genome-scale metabolic model of Cupriavidus nantongensis. It holds 6 reactions and 17 genes.
The model file names no subsystems; reactions are grouped by the subsystem or pathway that their identifiers have in BiGG, VMH, KEGG or MetaCyc, so a group may be only a fragment of its pathway.
Gene identifiers with a prefix, such as anx:ACH33_09500, appear to be sequence matches in KEGG and can belong to other species.

reaction | equation | compartment | EC | gene rule | PMID
3-hydroxy-5-methylhex-4-enoyl-CoA hydro-lyase | (2E)-5-Methylhexa-2,4-dienoyl-CoA + H2O ⇌ 3-Hydroxy-5-methylhex-4-enoyl-CoA | cytosol | 4.2.1.-, 4.2.1.17 | anx:ACH33_09500 or cti:RALTA_A0085 or reh:H16_A3307 or mbd:MEBOL_003208 or tmo:TMO_2422 or cbw:RR42_s1904 or cti:RALTA_A1582 or ptx:ABW99_01825 | -
3-Hydroxy-3-(4-Methylpent-3-En-1-Yl)Glutaryl-Coa Acetate-Lyase (7-Methyl-3-Oxooct-6-Enoyl-Coa-Forming) | 3-Hydroxy-3-(4-methylpent-3-en-1-yl)glutaryl-CoA ⇌ 7-Methyl-3-oxo-6-octenoyl-CoA + Acetate | cytosol | 4.1.3.26, 4.1.3.4 | cti:RALTA_B2209 or cti:RALTA_A1930 or cti:RALTA_A0129 or bceo:I35_6555 | -
7-methyl-3-oxo-6-octenoyl-CoA:acetyl-CoA C-acyltransferase | CoA + 7-Methyl-3-oxo-6-octenoyl-CoA ⇌ 5-Methylhex-4-enoyl-CoA + Acetyl-CoA | cytosol | 2.3.1.-, 2.3.1.16 | hyr:BSY239_2778 or cti:RALTA_A1580 or cti:RALTA_B0208 or rpj:N234_02240 | -
3-methylcrotonyl-CoA:acetyl-CoA C-acyltransferase | 5-Methyl-3-oxo-4-hexenoyl-CoA + CoA ⇌ Acetyl-CoA + Dimethylacryloyl-CoA | cytosol | 2.3.1.-, 2.3.1.16 | hyr:BSY239_2778 or cti:RALTA_A1580 or cti:RALTA_B0208 or rpj:N234_02240 | -
rxn07876 | (R)-(+)-Citronellal + H2O + NAD ⇌ Citronellate + NADH + 2 H+ | cytosol | 1.2.1.- | psyg:AK825_13530 | -
rxn07885 | (S)-(-)-Citronellal + H2O + NAD ⇌ NADH + 2 H+ + Citronellate | cytosol | 1.2.1.- | psyg:AK825_13530 | -